A KEGG organism pathway
Organism: Hahella sp. KA22 (Prokaryotes > Bacteria > other Gammaproteobacteria > Hahella)
The steps and any description are KEGG's general ones. This genome's genes are matched to them by orthology.
Only part of this genome's gene assignments is listed here.

## Reactions
* Acetyl-CoA <=> Acetoacetyl-CoA. 2 Acetyl-CoA <=> CoA + Acetoacetyl-CoA (R00238, EC 2.3.1.9). Catalysed by acetyl-CoA C-acetyltransferase: ENC22_06590, ENC22_15280, ENC22_20460, ENC22_23665.
* (S)-3-Hydroxy-3-methylglutaryl-CoA => Acetoacetate + Acetyl-CoA. (S)-3-Hydroxy-3-methylglutaryl-CoA <=> Acetyl-CoA + Acetoacetate (R01360, EC 4.1.3.4). Catalysed by hydroxymethylglutaryl-CoA lyase: ENC22_12675.
* L-Glutamate => 4-Aminobutanoate. L-Glutamate <=> 4-Aminobutanoate + CO2 (R00261, EC 4.1.1.15). Catalysed by glutamate decarboxylase: panP (ENC22_04130).
* Succinate <=> Fumarate. Quinone + Succinate <=> Hydroquinone + Fumarate (R02164, EC 1.3.5.1). Catalysed by succinate dehydrogenase iron-sulfur subunit: ENC22_09120; succinate dehydrogenase cytochrome b subunit: sdhC (ENC22_09105); succinate dehydrogenase membrane anchor subunit: sdhD (ENC22_09110).
* Pyruvate => (S)-2-Acetolactate. (S)-2-Acetolactate + CO2 <=> 2 Pyruvate (R00226, EC 2.2.1.6). Catalysed by acetolactate synthase I/III small subunit: ilvN (ENC22_25425); acetolactate synthase II small subunit: ilvM (ENC22_29825).
* Crotonoyl-CoA <=> (S)-3-Hydroxybutanoyl-CoA. (S)-3-Hydroxybutanoyl-CoA <=> Crotonoyl-CoA + H2O (R03026, EC 4.2.1.17). Catalysed by 3-hydroxyacyl-CoA dehydrogenase / enoyl-CoA hydratase / 3-hydroxybutyryl-CoA epimerase: ENC22_15285, ENC22_20465; 3-hydroxyacyl-CoA dehydrogenase / enoyl-CoA hydratase / 3-hydroxybutyryl-CoA epimerase / enoyl-CoA isomerase: fadB (ENC22_09075).
* (S)-3-Hydroxybutanoyl-CoA <=> Acetoacetyl-CoA. (S)-3-Hydroxybutanoyl-CoA + NAD+ <=> Acetoacetyl-CoA + NADH + H+ (R01975, EC 1.1.1.35). Catalysed by 3-hydroxyacyl-CoA dehydrogenase / enoyl-CoA hydratase / 3-hydroxybutyryl-CoA epimerase: ENC22_15285, ENC22_20465; 3-hydroxyacyl-CoA dehydrogenase / enoyl-CoA hydratase / 3-hydroxybutyryl-CoA epimerase / enoyl-CoA isomerase: fadB.
* (S)-3-Hydroxybutanoyl-CoA <=> (R)-3-Hydroxybutanoyl-CoA (R03276, EC 5.1.2.3). Catalysed by 3-hydroxyacyl-CoA dehydrogenase / enoyl-CoA hydratase / 3-hydroxybutyryl-CoA epimerase: ENC22_15285, ENC22_20465; 3-hydroxyacyl-CoA dehydrogenase / enoyl-CoA hydratase / 3-hydroxybutyryl-CoA epimerase / enoyl-CoA isomerase: fadB.
* (R)-3-Hydroxybutanoyl-CoA <=> Acetoacetyl-CoA. (R)-3-Hydroxybutanoyl-CoA + NADP+ <=> Acetoacetyl-CoA + NADPH + H+ (R01977, EC 1.1.1.36). Catalysed by acetoacetyl-CoA reductase: phbB (ENC22_07910).
* (R)-3-Hydroxybutanoyl-CoA <=> Crotonoyl-CoA. (R)-3-Hydroxybutanoyl-CoA <=> Crotonoyl-CoA + H2O (R03027, EC 4.2.1.55). Catalysed by 3-hydroxybutyryl-CoA dehydratase: ENC22_18375.

This pathway is Butanoate metabolism - Hahella sp. KA22.
KEGG pathway hahe00650
Class: Metabolism > Carbohydrate metabolism
